Pathway: Acarbose and validamycin biosynthesis - Pseudomonas mandelii
KEGG pathway pman00525
Organism: Pseudomonas mandelii (Prokaryotes > Bacteria > other Gammaproteobacteria > Pseudomonas)
Projected from a reference pathway through KEGG orthologs, so not all of it need apply to this organism.
Class: Metabolism > Biosynthesis of other secondary metabolites

[Reactions]
* D-Glucose 1-phosphate => dTDP-glucose. dTTP + D-Glucose 1-phosphate <=> Diphosphate + dTDP-glucose (R02328, EC 2.7.7.24). Catalysed by glucose-1-phosphate thymidylyltransferase: rfbA (OU5_3184).
* dTDP-glucose => dTDP-4-oxo-6-deoxy-D-glucose. dTDP-glucose <=> dTDP-4-oxo-6-deoxy-D-glucose + H2O (R06513, EC 4.2.1.46). Catalysed by dTDP-glucose 4,6-dehydratase: rfbB (OU5_3183).
